Organism: Coprobacillus cateniformis. Proteins placed by automatic annotation (unreviewed entries).

Sub-pathway: D-glyceraldehyde 3-phosphate and glycerone phosphate from D-glucose
Step 2 of 4: glucose-6-phosphate isomerase (EC 5.3.1.9). Genes: HMPREF9488_02945 (E7GDV2), HMPREF9488_02946 (E7GDV3), pgi (HMPREF9488_03506, E7GFG3)
  alpha-D-glucose 6-phosphate = beta-D-fructose 6-phosphate [RHEA:11816]
Step 3 of 4: diphosphate--fructose-6-phosphate 1-phosphotransferase (EC 2.7.1.90). Genes: pfp (HMPREF9488_02364, E7GC72)
  beta-D-fructose 6-phosphate + diphosphate = beta-D-fructose 1,6-bisphosphate + phosphate + H(+) [RHEA:13613]
Step 3 of 4: 6-phosphofructokinase (EC 2.7.1.11). Genes: pfkA (HMPREF9488_01128, E7G8P0), pfkA (HMPREF9488_02671, E7GD28)
  beta-D-fructose 6-phosphate + ATP = beta-D-fructose 1,6-bisphosphate + ADP + H(+) [RHEA:16109]

Sub-pathway: D-glyceraldehyde 3-phosphate from glycerone phosphate
Step 1 of 1: triose-phosphate isomerase (EC 5.3.1.1). Genes: tpiA (HMPREF9488_02978, E7GDY5)
  D-glyceraldehyde 3-phosphate = dihydroxyacetone phosphate [RHEA:18585]

Sub-pathway: pyruvate from D-glyceraldehyde 3-phosphate
Step 2 of 5: phosphoglycerate kinase (EC 2.7.2.3). Genes: pgk (HMPREF9488_02979, E7GDY6)
  (2R)-3-phosphoglycerate + ATP = (2R)-3-phospho-glyceroyl phosphate + ADP [RHEA:14801]
Step 3 of 5: phosphoglycerate mutase (2,3-diphosphoglycerate-dependent) (EC 5.4.2.11); phosphoglycerate mutase (2,3-diphosphoglycerate-independent) (EC 5.4.2.12). Genes: gpmI (HMPREF9488_03024, E7GE31)
  (2R)-2-phosphoglycerate = (2R)-3-phosphoglycerate [RHEA:15901]
Step 4 of 5: phosphopyruvate hydratase (EC 4.2.1.11). Genes: eno (HMPREF9488_02753, E7GDB0), eno (HMPREF9488_02983, E7GDZ0)
  (2R)-2-phosphoglycerate = phosphoenolpyruvate + H2O [RHEA:10164]
Step 5 of 5: pyruvate kinase (EC 2.7.1.40). Genes: HMPREF9488_01129 (E7G8P1)
  pyruvate + ATP = phosphoenolpyruvate + ADP + H(+) [RHEA:18157]

Pathway: glycolysis (carbohydrate degradation) in Coprobacillus cateniformis.
